Hexose metabolism in Shewanella amazonensis SB2B

Class: Carbohydrate metabolism. Proteins placed by automatic annotation (unreviewed entries).

Member: aldose 1-epimerase (EC 5.1.3.3). Genes: Sama_0535 (A1S2Y9)
  alpha-D-glucose = beta-D-glucose [RHEA:10264]
